ent-kaurene biosynthesis I

Organism: Zea mays CML52
Source: MaizeGDB_E2P2_CML52 E2P2 pathway table (computationally predicted pathway/genome database)

Identifier: PWY-5032
Pathway class: Gibberellin and Gibberellin Precursor Biosynthesis
Part of: kauralexin biosynthesis
Linked pathways: ent-kaurene -> gibberellin A12 biosynthesis
Evidence in the reference record: experimental

Summary (from the reference record of this pathway):
General information: The biosynthesis of ent-kaurene represents the first committed step in the biosynthesis of gibberellins in the terpenoid biosynthesis. As diterpenoids, gibberellins are synthesized from the geranylgeranyl diphosphate (GGPP), which is also an essential precursor in the biosynthesis of several isoprenoids necessary for plant growth and development such as carotenoids, prenyl quinines, chlorophylls and formation of geranygeranylated proteins. GGPP synthase catalyzes the condensation of IPP (originating, in plants, from the plastidic methylerythritol phosphate pathway I) with an allylic prenyl diphosphate FPP to give GGPP. Cyclization of the linear GGPP to the tetracyclic ent-kaurene occurs in two steps; first GGPP is converted to the bicyclic compound ent-copalyl diphosphate by an enzyme called copalyl diphosphate synthase (CPS) which is then converted to ent-kaurene by an ent-kaurene synthase (KS). In Arabidopsis, these enzymes have been shown to be localized in plastids. In the fungi Gibberella fujikuroi and Phaeosphaeria spp. CPS and KS activities reside in the same protein, albeit in separate catalytic sites [PMID 9268298, 10644675, 10803977]. In plants, however, both activities are carried by two separate enzymes. In Arabidopsis CPS transcripts are present in much lower quantities than those of KS transcripts, indicating that CPS may act as a bottle-neck regulator functioning as a branch point in terpenoid biosynthesis, and committing to the synthesis of ent-kaurenoids and GAs.

Steps:
1. geranylgeranyl diphosphate => (-)-ent-copalyl diphosphate (EC 5.5.1.13; 5.5.1.13-RXN)
   enzyme: ent-copalyl diphosphate synthase, encoded by Zm00019ab020910, Zm00019ab047040, Zm00019ab157350, Zm00019ab157420, Zm00019ab157450, Zm00019ab157500, Zm00019ab157540
2. (-)-ent-copalyl diphosphate => diphosphate + ent-kaurene (EC 4.2.3.19; 4.2.3.19-RXN)
   enzyme: ent-kaurene synthase, encoded by Zm00019ab068860, Zm00019ab166130, Zm00019ab401930

Genes (10): Zm00019ab020910, Zm00019ab047040, Zm00019ab157350, Zm00019ab157420, Zm00019ab157450, Zm00019ab157500, Zm00019ab157540, Zm00019ab068860, Zm00019ab166130, Zm00019ab401930
